IMP biosynthesis via salvage pathway in Paramicrobacterium humi

Class: Purine metabolism. Proteins placed by automatic annotation (unreviewed entries).

Sub-pathway: IMP from hypoxanthine
Step 1 of 1: hypoxanthine phosphoribosyltransferase (EC 2.4.2.8). Genes: SAMN04489806_1935 (A0A1H4MPD6)
  IMP + diphosphate = hypoxanthine + 5-phospho-alpha-D-ribose 1-diphosphate [RHEA:17973]
  GMP + diphosphate = guanine + 5-phospho-alpha-D-ribose 1-diphosphate [RHEA:25424]
